Type VI secretion system in Methanospirillum hungatei JF-1

Genome GCF_000013445.1 (Euryarchaeota); 1 of 25 orthologous groups present.

- TssD, Type VI secretion system tube protein TssD/Hcp (COG3157): MHUN_RS08020 (WP_011448531.1, 224 aa)
Not found in this genome: TssA (COG3515), TssB (COG3516), TssC (COG3517), TssE (COG3518), TssF (COG3519), TssG (COG3520), TssI (COG3501), TssJ (COG3521), TssK (COG3522), TssL (COG3455), TssM (COG3523), TssN (COG6047), TssO (COG6048), Fha1 (COG3456), PAAR (COG4104), TagF (COG3913), TagJ (COG4455), TagO (COG6040), Tai4 (COG6045), Tsi6 (COG6042), Tsi6 (COG6043), TsiV (COG6046), Tae4 (COG6044), VasL (COG6041)
